A KEGG organism pathway
Organism: Xanthomonas albilineans (Prokaryotes > Bacteria > other Gammaproteobacteria > Xanthomonas)
Derived from the reference map by orthology, which does not show that the pathway is active here.

[Reactions]
- Propenoyl-CoA <=> 3-Hydroxypropionyl-CoA. 3-Hydroxypropionyl-CoA <=> Propenoyl-CoA + H2O (R03045, EC 4.2.1.17). Catalysed by 3-hydroxyacyl-CoA dehydrogenase / enoyl-CoA hydratase / 3-hydroxybutyryl-CoA epimerase: fadJ (XALC_2548).
- 3-Oxopropanoate <=> beta-Alanine. L-Alanine + 3-Oxopropanoate <=> Pyruvate + beta-Alanine (R00907, EC 2.6.1.18). Catalysed by beta-alanine--pyruvate transaminase: XALC_1971.
- beta-Alanine <=> 3-Oxopropanoate. beta-Alanine + 2-Oxoglutarate <=> 3-Oxopropanoate + L-Glutamate (R00908, EC 2.6.1.19). Catalysed by 4-aminobutyrate aminotransferase / (S)-3-amino-2-methylpropionate transaminase / 5-aminovalerate transaminase: XALC_1784.
- beta-Alanine => Pantothenate. ATP + (R)-Pantoate + beta-Alanine <=> AMP + Diphosphate + Pantothenate (R02473, EC 6.3.2.1). Catalysed by pantoate--beta-alanine ligase: panC (XALC_1206).
- L-Aspartate => beta-Alanine. L-Aspartate <=> beta-Alanine + CO2 (R00489, EC 4.1.1.11). Catalysed by aspartate 1-decarboxylase: panD (XALC_1207).

Name of this pathway: beta-Alanine metabolism - Xanthomonas albilineans
KEGG pathway xal00410
Class: Metabolism > Metabolism of other amino acids
